A KEGG organism pathway
Organism: Sedimentibacter sp. zth1 (Prokaryotes > Bacteria > other Bacillota > Sedimentibacter)
The steps and any description are KEGG's general ones. This genome's genes are matched to them by orthology.

[Genes]
* JYG23_08850: DNA-3-methyladenine glycosylase 2 family protein [K03660; EC 3.2.2.-, 4.2.99.18]
* nth (JYG23_01775): endonuclease III [K10773; EC 3.2.2.-, 4.2.99.18]
* JYG23_13010: uracil-DNA glycosylase [K03648; EC 3.2.2.27]
* JYG23_05855: uracil-DNA glycosylase [K21929; EC 3.2.2.27]
* xth (JYG23_03445): exodeoxyribonuclease III [K01142; EC 3.1.11.2]
* JYG23_02845: deoxyribonuclease IV [K01151; EC 3.1.21.2]
* recJ (JYG23_02395): single-stranded-DNA-specific exonuclease RecJ [K07462; EC 3.1.-.-]
* ligA (JYG23_10420): NAD-dependent DNA ligase LigA [K01972; EC 6.5.1.2]

Name of this pathway: Base excision repair - Sedimentibacter sp. zth1
KEGG pathway sedz03410
Class: Genetic Information Processing > Replication and repair
